AMP biosynthesis via de novo pathway in Kocuria palustris PEL

Class: Purine metabolism. Proteins placed by automatic annotation (unreviewed entries).

Sub-pathway: AMP from IMP
Step 1 of 2: adenylosuccinate synthase (EC 6.3.4.4). Genes: purA (C884_02138, M2YF64)
  IMP + L-aspartate + GTP = N(6)-(1,2-dicarboxyethyl)-AMP + GDP + phosphate + 2 H(+) [RHEA:15753]
